Glycerophospholipid metabolism in Anaeroarcus burkinensis DSM 6283
Subsystem of EMBL GEMs Anaeroarcus burkinensis DSM 6283, a genome-scale metabolic model of Anaeroarcus burkinensis DSM 6283. It holds 111 reactions and 12 genes.
The model file names no subsystems; reactions are grouped by the subsystem or pathway that their identifiers have in BiGG, VMH, KEGG or MetaCyc, so a group may be only a fragment of its pathway.

- 2-Acyl-sn-glycero-3-phosphoglycerol (n-C12:0) + ATP + Dodecanoate (n-C12:0) => AMP + Phosphatidylglycerol (didodecanoyl, n-C12:0) + Diphosphate in the cytosol. 2-acyl-glycerophospho-glycerol acyltransferase (n-C12:0), no gene assigned.
- 2-Acyl-sn-glycero-3-phosphoglycerol (n-C14:0) + ATP + Tetradecanoate (n-C14:0) => AMP + Phosphatidylglycerol (ditetradecanoyl, n-C14:0) + Diphosphate in the cytosol. 2-acyl-glycerophospho-glycerol acyltransferase (n-C14:0), no gene assigned.
- 2-Acyl-sn-glycero-3-phosphoglycerol (n-C14:1) + ATP + Tetradecenoate (n-C14:1) => AMP + Phosphatidylglycerol (ditetradec-7-enoyl, n-C14:1) + Diphosphate in the cytosol. 2-acyl-glycerophospho-glycerol acyltransferase (n-C14:1), no gene assigned.
- 2-Acyl-sn-glycero-3-phosphoglycerol (n-C16:0) + ATP + Hexadecanoate (n-C16:0) => AMP + Phosphatidylglycerol (dihexadecanoyl, n-C16:0) + Diphosphate in the cytosol. 2-acyl-glycerophospho-glycerol acyltransferase (n-C16:0), no gene assigned.
- 2-Acyl-sn-glycero-3-phosphoglycerol (n-C16:1) + ATP + Hexadecenoate (n-C16:1) => AMP + Phosphatidylglycerol (dihexadec-9-enoyl, n-C16:1) + Diphosphate in the cytosol. 2-acyl-glycerophospho-glycerol acyltransferase (n-C16:1), no gene assigned.
- 2-Acyl-sn-glycero-3-phosphoglycerol (n-C18:0) + ATP + Octadecanoate (n-C18:0) => AMP + Phosphatidylglycerol (dioctadecanoyl, n-C18:0) + Diphosphate in the cytosol. 2-acyl-glycerophospho-glycerol acyltransferase (n-C18:0), no gene assigned.
- 2-Acyl-sn-glycero-3-phosphoglycerol (n-C18:1) + ATP + Octadecenoate (n-C18:1) => AMP + Phosphatidylglycerol (dioctadec-11-enoyl, n-C18:1) + Diphosphate in the cytosol. 2-acyl-glycerophospho-glycerol acyltransferase (n-C18:1), no gene assigned.
- Dodecanoyl-ACP (n-C12:0ACP) + H+ + Phosphate => Acyl carrier protein + Dodecanoly-phosphate (n-C12:0) in the cytosol. Acyl-(acyl carrier protein):phosphate acyltransferase (C12:0), encoded by WP_027938171.1.
- Dodecanoly-phosphate (n-C12:0) + Glycerol 3-phosphate => 1-dodecanoyl-sn-glycerol 3-phosphate + H+ + Phosphate in the cytosol. Acyl-phosphate:glycerol-3-phosphate acyltransferase (C12:0), encoded by WP_027937457.1.
- 1-dodecanoyl-sn-glycerol 3-phosphate + Dodecanoyl-ACP (n-C12:0ACP) => Acyl carrier protein + 1,2-didodecanoyl-sn-glycerol 3-phosphate in the cytosol. 1-tetradecanoyl-sn-glycerol 3-phosphate O-acyltransferase (n-C12:0) (EC 2.3.1.51), no gene assigned.
- CTP + H+ + 1,2-didodecanoyl-sn-glycerol 3-phosphate => CDP-1,2-didodecanoylglycerol + Diphosphate in the cytosol. CDP-diacylglycerol synthetase (n-C12:0) (EC 2.7.7.41), encoded by WP_027938216.1 or WP_051296569.1.
- CDP-1,2-didodecanoylglycerol + Glycerol 3-phosphate => CMP + H+ + Phosphatidylglycerophosphate (didodecanoyl, n-C12:0) in the cytosol. Phosphatidylglycerol synthase (n-C12:0) (EC 2.7.8.5), no gene assigned.
- CDP-1,2-didodecanoylglycerol + L-Serine => CMP + H+ + Phosphatidylserine (didodecanoyl, n-C12:0) in the cytosol. Phosphatidylserine syntase (n-C12:0) (EC 2.7.8.8), encoded by WP_018703186.1.
- H+ + Phosphatidylserine (didodecanoyl, n-C12:0) => CO2 + Phosphatidylethanolamine (didodecanoyl, n-C12:0) in the cytosol. Phosphatidylserine decarboxylase (n-C12:0) (EC 4.1.1.65), encoded by WP_018703185.1.
- H+ + Myristoyl-ACP (n-C14:0ACP) + Phosphate => Acyl carrier protein + Tetradecanoyl-phosphate (n-C14:0) in the cytosol. Acyl-(acyl carrier protein):phosphate acyltransferase (C14:0), encoded by WP_027938171.1.
- Glycerol 3-phosphate + Tetradecanoyl-phosphate (n-C14:0) => 1-tetradecanoyl-sn-glycerol 3-phosphate + H+ + Phosphate in the cytosol. Acyl-phosphate:glycerol-3-phosphate acyltransferase (C14:0), encoded by WP_027937457.1.
- 1-tetradecanoyl-sn-glycerol 3-phosphate + Myristoyl-ACP (n-C14:0ACP) => Acyl carrier protein + 1,2-ditetradecanoyl-sn-glycerol 3-phosphate in the cytosol. 1-tetradecanoyl-sn-glycerol 3-phosphate O-acyltransferase (n-C14:0) (EC 2.3.1.51), no gene assigned.
- CTP + H+ + 1,2-ditetradecanoyl-sn-glycerol 3-phosphate => CDP-1,2-ditetradecanoylglycerol + Diphosphate in the cytosol. CDP-diacylglycerol synthetase (n-C14:0) (EC 2.7.7.41), encoded by WP_027938216.1 or WP_051296569.1.
- CDP-1,2-ditetradecanoylglycerol + Glycerol 3-phosphate => CMP + H+ + Phosphatidylglycerophosphate (ditetradecanoyl, n-C14:0) in the cytosol. Phosphatidylglycerol synthase (n-C14:0), no gene assigned.
- CDP-1,2-ditetradecanoylglycerol + L-Serine => CMP + H+ + Phosphatidylserine (ditetradecanoyl, n-C14:0) in the cytosol. Phosphatidylserine syntase (n-C14:0), encoded by WP_018703186.1.
- H+ + Phosphatidylserine (ditetradecanoyl, n-C14:0) => CO2 + Phosphatidylethanolamine (ditetradecanoyl, n-C14:0) in the cytosol. Phosphatidylserine decarboxylase (n-C14:0), encoded by WP_018703185.1.
- H+ + Phosphate + Cis-tetradec-7-enoyl-[acyl-carrier protein] (n-C14:1) => Acyl carrier protein + Tetradecanoyl-phosphate (n-C14:1) in the cytosol. Acyl-(acyl carrier protein):phosphate acyltransferase (C14:1), encoded by WP_027938171.1.
- Glycerol 3-phosphate + Tetradecanoyl-phosphate (n-C14:1) => 1-tetradec-7-enoyl-sn-glycerol 3-phosphate + H+ + Phosphate in the cytosol. Acyl-phosphate:glycerol-3-phosphate acyltransferase (C14:1), encoded by WP_027937457.1.
- 1-tetradec-7-enoyl-sn-glycerol 3-phosphate + Cis-tetradec-7-enoyl-[acyl-carrier protein] (n-C14:1) => Acyl carrier protein + 1,2-ditetradec-7-enoyl-sn-glycerol 3-phosphate in the cytosol. 1-tetradec-7-enoyl-sn-glycerol 3-phosphate O-acyltransferase (n-C14:1) (EC 2.3.1.51), no gene assigned.
- CTP + H+ + 1,2-ditetradec-7-enoyl-sn-glycerol 3-phosphate => CDP-1,2-ditetradec-7-enoylglycerol + Diphosphate in the cytosol. CDP-diacylglycerol synthetase (n-C14:1) (EC 2.7.7.41), encoded by WP_051296569.1.
- CDP-1,2-ditetradec-7-enoylglycerol + Glycerol 3-phosphate => CMP + H+ + Phosphatidylglycerophosphate (ditetradec-7-enoyl, n-C14:1) in the cytosol. Phosphatidylglycerol synthase (n-C14:1), no gene assigned.
- CDP-1,2-ditetradec-7-enoylglycerol + L-Serine => CMP + H+ + Phosphatidylserine (ditetradec-7-enoyl, n-C14:1) in the cytosol. Phosphatidylserine syntase (n-C14:1), encoded by WP_018703186.1.
- H+ + Phosphatidylserine (ditetradec-7-enoyl, n-C14:1) => CO2 + Phosphatidylethanolamine (ditetradec-7-enoyl, n-C14:1) in the cytosol. Phosphatidylserine decarboxylase (n-C14:1), encoded by WP_018703185.1.
- H+ + Palmitoyl-ACP (n-C16:0ACP) + Phosphate => Acyl carrier protein + Hexadecanoyl-phosphate (n-C16:0) in the cytosol. Acyl-(acyl carrier protein):phosphate acyltransferase (C16:0), encoded by WP_027938171.1.
- Glycerol 3-phosphate + Hexadecanoyl-phosphate (n-C16:0) => 1-hexadecanoyl-sn-glycerol 3-phosphate + H+ + Phosphate in the cytosol. Acyl-phosphate:glycerol-3-phosphate acyltransferase (C16:0), encoded by WP_027937457.1.
- 1-hexadecanoyl-sn-glycerol 3-phosphate + Palmitoyl-ACP (n-C16:0ACP) => Acyl carrier protein + 1,2-dihexadecanoyl-sn-glycerol 3-phosphate in the cytosol. 1-hexadecanoyl-sn-glycerol 3-phosphate O-acyltransferase (n-C16:0) (EC 2.3.1.51), encoded by WP_027938238.1.
- CTP + H+ + 1,2-dihexadecanoyl-sn-glycerol 3-phosphate => CDP-1,2-dihexadecanoylglycerol + Diphosphate in the cytosol. CDP-diacylglycerol synthetase (n-C16:0) (EC 2.7.7.41), encoded by WP_027938216.1 or WP_051296569.1.
- CDP-1,2-dihexadecanoylglycerol + Glycerol 3-phosphate => CMP + H+ + Phosphatidylglycerophosphate (dihexadecanoyl, n-C16:0) in the cytosol. Phosphatidylglycerol synthase (n-C16:0) (EC 2.7.8.5), no gene assigned.
- CDP-1,2-dihexadecanoylglycerol + L-Serine => CMP + H+ + Phosphatidylserine (dihexadecanoyl, n-C16:0) in the cytosol. Phosphatidylserine syntase (n-C16:0) (EC 2.7.8.8), encoded by WP_018703186.1.
- H+ + Phosphatidylserine (dihexadecanoyl, n-C16:0) => CO2 + Phosphatidylethanolamine (dihexadecanoyl, n-C16:0) in the cytosol. Phosphatidylserine decarboxylase (n-C16:0) (EC 4.1.1.65), encoded by WP_018703185.1.
- H+ + Cis-hexadec-9-enoyl-[acyl-carrier protein] (n-C16:1) + Phosphate => Acyl carrier protein + Hexadecanoyl-phosphate (n-C16:1) in the cytosol. Acyl-(acyl carrier protein):phosphate acyltransferase (C16:1), encoded by WP_027938171.1.
- Glycerol 3-phosphate + Hexadecanoyl-phosphate (n-C16:1) => 1-hexadec-9-enoyl-sn-glycerol 3-phosphate + H+ + Phosphate in the cytosol. Acyl-phosphate:glycerol-3-phosphate acyltransferase (C16:1), encoded by WP_027937457.1.
- 1-hexadec-9-enoyl-sn-glycerol 3-phosphate + Cis-hexadec-9-enoyl-[acyl-carrier protein] (n-C16:1) => Acyl carrier protein + 1,2-dihexadec-9-enoyl-sn-glycerol 3-phosphate in the cytosol. 1-hexadec-7-enoyl-sn-glycerol 3-phosphate O-acyltransferase (n-C16:1) (EC 2.3.1.51), encoded by WP_027938238.1.
- CTP + H+ + 1,2-dihexadec-9-enoyl-sn-glycerol 3-phosphate => CDP-1,2-dihexadec-9-enoylglycerol + Diphosphate in the cytosol. CDP-diacylglycerol synthetase (n-C16:1) (EC 2.7.7.41), encoded by WP_027938216.1 or WP_051296569.1.
- CDP-1,2-dihexadec-9-enoylglycerol + L-Serine => CMP + H+ + Phosphatidylserine (dihexadec-9-enoyl, n-C16:1) in the cytosol. Phosphatidylserine syntase (n-C16:1) (EC 2.7.8.8), encoded by WP_018703186.1.
- H+ + Phosphatidylserine (dihexadec-9-enoyl, n-C16:1) => CO2 + Phosphatidylethanolamine (dihexadec-9enoyl, n-C16:1) in the cytosol. Phosphatidylserine decarboxylase (n-C16:1) (EC 4.1.1.65), encoded by WP_018703185.1.
- H+ + Octadecanoyl-ACP (n-C18:0ACP) + Phosphate => Acyl carrier protein + Octadecanoyl-phosphate (n-C18:0) in the cytosol. Acyl-(acyl carrier protein):phosphate acyltransferase (C18:0), encoded by WP_027938171.1.
- Glycerol 3-phosphate + Octadecanoyl-phosphate (n-C18:0) => 1-octadecanoyl-sn-glycerol 3-phosphate + H+ + Phosphate in the cytosol. Acyl-phosphate:glycerol-3-phosphate acyltransferase (C18:0), encoded by WP_027937457.1.
- 1-octadecanoyl-sn-glycerol 3-phosphate + Octadecanoyl-ACP (n-C18:0ACP) => Acyl carrier protein + 1,2-dioctadecanoyl-sn-glycerol 3-phosphate in the cytosol. 1-octadecanoyl-sn-glycerol 3-phosphate O-acyltransferase (n-C18:0) (EC 2.3.1.51), encoded by WP_027938238.1.
- CTP + H+ + 1,2-dioctadecanoyl-sn-glycerol 3-phosphate => CDP-1,2-dioctadecanoylglycerol + Diphosphate in the cytosol. CDP-diacylglycerol synthetase (n-C18:0) (EC 2.7.7.41), encoded by WP_027938216.1 or WP_051296569.1.
- CDP-1,2-dioctadecanoylglycerol + Glycerol 3-phosphate => CMP + H+ + Phosphatidylglycerophosphate (dioctadecanoyl, n-C18:0) in the cytosol. Phosphatidylglycerol synthase (n-C18:0) (EC 2.7.8.5), no gene assigned.
- CDP-1,2-dioctadecanoylglycerol + L-Serine => CMP + H+ + Phosphatidylserine (dioctadecanoyl, n-C18:0) in the cytosol. Phosphatidylserine syntase (n-C18:0) (EC 2.7.8.8), encoded by WP_018703186.1.
- H+ + Phosphatidylserine (dioctadecanoyl, n-C18:0) => CO2 + Phosphatidylethanolamine (dioctadecanoyl, n-C18:0) in the cytosol. Phosphatidylserine decarboxylase (n-C18:0) (EC 4.1.1.65), encoded by WP_018703185.1.
- H+ + Cis-octadec-11-enoyl-[acyl-carrier protein] (n-C18:1) + Phosphate => Acyl carrier protein + Octadecanoyl-phosphate (n-C18:1) in the cytosol. Acyl-(acyl carrier protein):phosphate acyltransferase (C18:1), encoded by WP_027938171.1.
- Glycerol 3-phosphate + Octadecanoyl-phosphate (n-C18:1) => 1-octadec-11-enoyl-sn-glycerol 3-phosphate + H+ + Phosphate in the cytosol. Acyl-phosphate:glycerol-3-phosphate acyltransferase (C18:1), encoded by WP_027937457.1.
- 1-octadec-11-enoyl-sn-glycerol 3-phosphate + Cis-octadec-11-enoyl-[acyl-carrier protein] (n-C18:1) => Acyl carrier protein + 1,2-dioctadec-11-enoyl-sn-glycerol 3-phosphate in the cytosol. 1-octadec-7-enoyl-sn-glycerol 3-phosphate O-acyltransferase (n-C18:1) (EC 2.3.1.51), encoded by WP_027938238.1.
- CTP + H+ + 1,2-dioctadec-11-enoyl-sn-glycerol 3-phosphate => CDP-1,2-dioctadec-11-enoylglycerol + Diphosphate in the cytosol. CDP-diacylglycerol synthetase (n-C18:1) (EC 2.7.7.41), encoded by WP_027938216.1 or WP_051296569.1.
- CDP-1,2-dioctadec-11-enoylglycerol + Glycerol 3-phosphate => CMP + H+ + Phosphatidylglycerophosphate (dioctadec-11-enoyl, n-C18:1) in the cytosol. Phosphatidylglycerol synthase (n-C18:1) (EC 2.7.8.5), no gene assigned.
- CDP-1,2-dioctadec-11-enoylglycerol + L-Serine => CMP + H+ + Phosphatidylserine (dioctadec-11-enoyl, n-C18:1) in the cytosol. Phosphatidylserine syntase (n-C18:1) (EC 2.7.8.8), encoded by WP_018703186.1.
- H+ + Phosphatidylserine (dioctadec-11-enoyl, n-C18:1) => CO2 + Phosphatidylethanolamine (dioctadec-11-enoyl, n-C18:1) in the cytosol. Phosphatidylserine decarboxylase (n-C18:1) (EC 4.1.1.65), encoded by WP_018703185.1.
- Acetol + H+ + NADH => (R)-Propane-1,2-diol + NAD+ in the cytosol. Aldose reductase (acetol), encoded by WP_027936718.1 or WP_081411288.1.
- 1,2-Diacyl-sn-glycerol (dihexadecanoyl, n-C16:0) + ATP => ADP + H+ + 1,2-dihexadecanoyl-sn-glycerol 3-phosphate in the cytosol. Diacylglycerol kinase (n-C16:0) (EC 2.7.1.107), no gene assigned.
- 1,2-Diacyl-sn-glycerol (dihexadec-9-enoyl, n-C16:1) + ATP => ADP + H+ + 1,2-dihexadec-9-enoyl-sn-glycerol 3-phosphate in the cytosol. Diacylglycerol kinase (n-C16:1), no gene assigned.
- Glycerophosphoglycerol + H2O => Glycerol + Glycerol 3-phosphate + H+ in the cytosol. Glycerophosphodiester phosphodiesterase (Glycerophosphoglycerol) (EC 3.1.4.46), encoded by WP_027936944.1.
- Glycerol 3-phosphate + NAD+ <=> Dihydroxyacetone phosphate + H+ + NADH in the cytosol. Glycerol-3-phosphate dehydrogenase (NAD) (EC 1.1.1.94), encoded by WP_027937772.1.
- H2O + 1,2-dihexadecanoyl-sn-glycerol 3-phosphate => 1,2-Diacyl-sn-glycerol (dihexadecanoyl, n-C16:0) + Phosphate in the periplasm. Phosphatidate phosphatase (periplasmic, n-C16:0) (EC 3.1.3.4), no gene assigned.
- H2O + 1,2-dihexadec-9-enoyl-sn-glycerol 3-phosphate => 1,2-Diacyl-sn-glycerol (dihexadec-9-enoyl, n-C16:1) + Phosphate in the periplasm. Phosphatidate phosphatase (periplasmic, n-C16:1), no gene assigned.
- H2O + Phosphatidylglycerophosphate (didodecanoyl, n-C12:0) => Phosphatidylglycerol (didodecanoyl, n-C12:0) + Phosphate in the periplasm. Phosphatidylglycerol phosphate phosphatase (periplasm, n-C14:0) (EC 3.1.3.27), no gene assigned.
- H2O + Phosphatidylglycerol (didodecanoyl, n-C12:0) => 2-Acyl-sn-glycero-3-phosphoglycerol (n-C12:0) + Dodecanoate (n-C12:0) + H+ in the periplasm. Phospholipase A1 (phosphatidylglycerol, n-C12:0) (periplasm), no gene assigned.
- H2O + Phosphatidylglycerol (didodecanoyl, n-C12:0) => 1-Acyl-sn-glycero-3-phosphoglycerol (n-C12:0) + Dodecanoate (n-C12:0) + H+ in the periplasm. Phospholipase A2 (phosphatidylglycerol, n-C12:0) (periplasm), no gene assigned.
- 1-Acyl-sn-glycero-3-phosphoglycerol (n-C12:0) + H2O => Dodecanoate (n-C12:0) + Glycerophosphoglycerol + H+ in the periplasm. Lysophospholipase L1 (2-acylglycerophosphoglycerol, n-C12:0) (periplasm), encoded by WP_018702613.1.
- H2O + Phosphatidylglycerophosphate (ditetradecanoyl, n-C14:0) => Phosphatidylglycerol (ditetradecanoyl, n-C14:0) + Phosphate in the periplasm. Phosphatidylglycerol phosphate phosphatase (periplasm, n-C14:0), no gene assigned.
- H2O + Phosphatidylglycerol (ditetradecanoyl, n-C14:0) => 2-Acyl-sn-glycero-3-phosphoglycerol (n-C14:0) + H+ + Tetradecanoate (n-C14:0) in the periplasm. Phospholipase A1 (phosphatidylglycerol, n-C14:0) (periplasm), no gene assigned.
- H2O + Phosphatidylglycerol (ditetradecanoyl, n-C14:0) => 1-Acyl-sn-glycero-3-phosphoglycerol (n-C14:0) + H+ + Tetradecanoate (n-C14:0) in the periplasm. Phospholipase A2 (phosphatidylglycerol, n-C14:0) (periplasm), no gene assigned.
- 1-Acyl-sn-glycero-3-phosphoglycerol (n-C14:0) + H2O => Glycerophosphoglycerol + H+ + Tetradecanoate (n-C14:0) in the periplasm. Lysophospholipase L1 (2-acylglycerophosphoglycerol, n-C14:0) (periplasm), encoded by WP_018702613.1.
- H2O + Phosphatidylglycerophosphate (ditetradec-7-enoyl, n-C14:1) => Phosphatidylglycerol (ditetradec-7-enoyl, n-C14:1) + Phosphate in the periplasm. Phosphatidylglycerol phosphate phosphatase (periplasm, n-C14:1), no gene assigned.
- H2O + Phosphatidylglycerol (ditetradec-7-enoyl, n-C14:1) => 2-Acyl-sn-glycero-3-phosphoglycerol (n-C14:1) + H+ + Tetradecenoate (n-C14:1) in the periplasm. Phospholipase A1 (phosphatidylglycerol, n-C14:1) (periplasm), no gene assigned.
- H2O + Phosphatidylglycerol (ditetradec-7-enoyl, n-C14:1) => 1-Acyl-sn-glycero-3-phosphoglycerol (n-C14:1) + H+ + Tetradecenoate (n-C14:1) in the periplasm. Phospholipase A2 (phosphatidylglycerol, n-C14:1) (periplasm), no gene assigned.
- 1-Acyl-sn-glycero-3-phosphoglycerol (n-C14:1) + H2O => Glycerophosphoglycerol + H+ + Tetradecenoate (n-C14:1) in the periplasm. Lysophospholipase L1 (2-acylglycerophosphoglycerol, n-C14:1) (periplasm), encoded by WP_018702613.1.
- H2O + Phosphatidylglycerophosphate (dihexadecanoyl, n-C16:0) => Phosphatidylglycerol (dihexadecanoyl, n-C16:0) + Phosphate in the periplasm. Phosphatidylglycerol phosphate phosphatase (periplasm, n-C16:0) (EC 3.1.3.27), no gene assigned.
- H2O + Phosphatidylglycerol (dihexadecanoyl, n-C16:0) => 2-Acyl-sn-glycero-3-phosphoglycerol (n-C16:0) + H+ + Hexadecanoate (n-C16:0) in the periplasm. Phospholipase A1 (phosphatidylglycerol, n-C16:0) (periplasm), no gene assigned.
- H2O + Phosphatidylglycerol (dihexadecanoyl, n-C16:0) => 1-Acyl-sn-glycero-3-phosphoglycerol (n-C16:0) + H+ + Hexadecanoate (n-C16:0) in the periplasm. Phospholipase A2 (phosphatidylglycerol, n-C16:0) (periplasm), no gene assigned.
- 1-Acyl-sn-glycero-3-phosphoglycerol (n-C16:0) + H2O => Glycerophosphoglycerol + H+ + Hexadecanoate (n-C16:0) in the periplasm. Lysophospholipase L1 (2-acylglycerophosphoglycerol, n-C16:0) (periplasm), encoded by WP_018702613.1.
- H2O + Phosphatidylglycerophosphate (dioctadecanoyl, n-C18:0) => Phosphatidylglycerol (dioctadecanoyl, n-C18:0) + Phosphate in the periplasm. Phosphatidylglycerol phosphate phosphatase (periplasm, n-C18:0) (EC 3.1.3.27), no gene assigned.
- H2O + Phosphatidylglycerol (dioctadecanoyl, n-C18:0) => 2-Acyl-sn-glycero-3-phosphoglycerol (n-C18:0) + H+ + Octadecanoate (n-C18:0) in the periplasm. Phospholipase A1 (phosphatidylglycerol, n-C18:0) (periplasm), no gene assigned.
- H2O + Phosphatidylglycerol (dioctadecanoyl, n-C18:0) => 1-Acyl-sn-glycero-3-phosphoglycerol (n-C18:0) + H+ + Octadecanoate (n-C18:0) in the periplasm. Phospholipase A2 (phosphatidylglycerol, n-C18:0) (periplasm), no gene assigned.
- 1-Acyl-sn-glycero-3-phosphoglycerol (n-C18:0) + H2O => Glycerophosphoglycerol + H+ + Octadecanoate (n-C18:0) in the periplasm. Lysophospholipase L1 (2-acylglycerophosphoglycerol, n-C18:0) (periplasm), encoded by WP_018702613.1.
- H2O + Phosphatidylglycerophosphate (dioctadec-11-enoyl, n-C18:1) => Phosphatidylglycerol (dioctadec-11-enoyl, n-C18:1) + Phosphate in the periplasm. Phosphatidylglycerol phosphate phosphatase (periplasm, n-C18:1) (EC 3.1.3.27), no gene assigned.
- H2O + Phosphatidylglycerol (dioctadec-11-enoyl, n-C18:1) => 2-Acyl-sn-glycero-3-phosphoglycerol (n-C18:1) + H+ + Octadecenoate (n-C18:1) in the periplasm. Phospholipase A1 (phosphatidylglycerol, n-C18:1) (periplasm), no gene assigned.
- H2O + Phosphatidylglycerol (dioctadec-11-enoyl, n-C18:1) => 1-Acyl-sn-glycero-3-phosphoglycerol (n-C18:1) + H+ + Octadecenoate (n-C18:1) in the periplasm. Phospholipase A2 (phosphatidylglycerol, n-C18:1) (periplasm), no gene assigned.
- 1-Acyl-sn-glycero-3-phosphoglycerol (n-C18:1) + H2O => Glycerophosphoglycerol + H+ + Octadecenoate (n-C18:1) in the periplasm. Lysophospholipase L1 (2-acylglycerophosphoglycerol, n-C18:1) (periplasm), encoded by WP_018702613.1.
- H2O + Phosphatidylglycerol (dihexadec-9-enoyl, n-C16:1) => 2-Acyl-sn-glycero-3-phosphoglycerol (n-C16:1) + H+ + Hexadecenoate (n-C16:1) in the periplasm. Phospholipase A1 (phosphatidylglycerol, n-C16:1) (periplasm), no gene assigned.
- H2O + 1,2-didodecanoyl-sn-glycerol 3-phosphate => 1-dodecanoyl-sn-glycerol 3-phosphate + Dodecanoate (n-C12:0) + H+ in the periplasm. Phospholipase A2 (phosphatidate, n-C12:0) (periplasm) (EC 3.1.1.4), no gene assigned.
- 1-dodecanoyl-sn-glycerol 3-phosphate + H2O => Dodecanoate (n-C12:0) + Glycerol 3-phosphate + H+ in the periplasm. Lysophospholipase L1 (2-acylglycerophosphotidate, n-C12:0) (periplasm) (EC 3.1.1.5), encoded by WP_018702613.1.
- H2O + 1,2-ditetradecanoyl-sn-glycerol 3-phosphate => 1-tetradecanoyl-sn-glycerol 3-phosphate + H+ + Tetradecanoate (n-C14:0) in the periplasm. Phospholipase A2 (phosphatidate, n-C14:0) (periplasm) (EC 3.1.1.4), no gene assigned.
- 1-tetradecanoyl-sn-glycerol 3-phosphate + H2O => Glycerol 3-phosphate + H+ + Tetradecanoate (n-C14:0) in the periplasm. Lysophospholipase L1 (2-acylglycerophosphotidate, n-C14:0) (periplasm) (EC 3.1.1.5), encoded by WP_018702613.1.
- H2O + 1,2-ditetradec-7-enoyl-sn-glycerol 3-phosphate => 1-tetradec-7-enoyl-sn-glycerol 3-phosphate + H+ + Tetradecenoate (n-C14:1) in the periplasm. Phospholipase A2 (phosphatidate, n-C14:1) (periplasm) (EC 3.1.1.4), no gene assigned.
- 1-tetradec-7-enoyl-sn-glycerol 3-phosphate + H2O => Glycerol 3-phosphate + H+ + Tetradecenoate (n-C14:1) in the periplasm. Lysophospholipase L1 (2-acylglycerophosphotidate, n-C14:1) (periplasm) (EC 3.1.1.5), encoded by WP_018702613.1.
- H2O + 1,2-dioctadecanoyl-sn-glycerol 3-phosphate => 1-octadecanoyl-sn-glycerol 3-phosphate + H+ + Octadecanoate (n-C18:0) in the periplasm. Phospholipase A2 (phosphatidate, n-C18:0) (periplasm) (EC 3.1.1.4), no gene assigned.
- 1-octadecanoyl-sn-glycerol 3-phosphate + H2O => Glycerol 3-phosphate + H+ + Octadecanoate (n-C18:0) in the periplasm. Lysophospholipase L1 (2-acylglycerophosphotidate, n-C18:0) (periplasm) (EC 3.1.1.5), encoded by WP_018702613.1.
- H2O + 1,2-dioctadec-11-enoyl-sn-glycerol 3-phosphate => 1-octadec-11-enoyl-sn-glycerol 3-phosphate + H+ + Octadecenoate (n-C18:1) in the periplasm. Phospholipase A2 (phosphatidate, n-C18:1) (periplasm), no gene assigned.
- 1-octadec-11-enoyl-sn-glycerol 3-phosphate + H2O => Glycerol 3-phosphate + H+ + Octadecenoate (n-C18:1) in the periplasm. Lysophospholipase L1 (2-acylglycerophosphotidate, n-C18:1) (periplasm), encoded by WP_018702613.1.
- H2O + Phosphatidylethanolamine (didodecanoyl, n-C12:0) => 1-Acyl-sn-glycero-3-phosphoethanolamine (n-C12:0) + Dodecanoate (n-C12:0) + H+ in the periplasm. Phospholipase A2 (phosphatidylethanolamine, n-C12:0) (periplasm), no gene assigned.
- 1-Acyl-sn-glycero-3-phosphoethanolamine (n-C12:0) + H2O => Dodecanoate (n-C12:0) + Sn-Glycero-3-phosphoethanolamine + H+ in the periplasm. Lysophospholipase L1 (2-acylglycerophosphoethanolamine, n-C12:0) (periplasm), encoded by WP_018702613.1.
- H2O + Phosphatidylethanolamine (ditetradecanoyl, n-C14:0) => 1-Acyl-sn-glycero-3-phosphoethanolamine (n-C14:0) + H+ + Tetradecanoate (n-C14:0) in the periplasm. Phospholipase A2 (phosphatidylethanolamine, n-C14:0) (periplasm), no gene assigned.
- 1-Acyl-sn-glycero-3-phosphoethanolamine (n-C14:0) + H2O => Sn-Glycero-3-phosphoethanolamine + H+ + Tetradecanoate (n-C14:0) in the periplasm. Lysophospholipase L1 (2-acylglycerophosphoethanolamine, n-C14:0) (periplasm), encoded by WP_018702613.1.
- H2O + Phosphatidylethanolamine (ditetradec-7-enoyl, n-C14:1) => 1-Acyl-sn-glycero-3-phosphoethanolamine (n-C14:1) + H+ + Tetradecenoate (n-C14:1) in the periplasm. Phospholipase A2 (phosphatidylethanolamine, n-C14:1) (periplasm), no gene assigned.
- 1-Acyl-sn-glycero-3-phosphoethanolamine (n-C14:1) + H2O => Sn-Glycero-3-phosphoethanolamine + H+ + Tetradecenoate (n-C14:1) in the periplasm. Lysophospholipase L1 (2-acylglycerophosphoethanolamine, n-C14:1) (periplasm), encoded by WP_018702613.1.
- H2O + Phosphatidylethanolamine (dihexadecanoyl, n-C16:0) => 1-Acyl-sn-glycero-3-phosphoethanolamine (n-C16:0) + H+ + Hexadecanoate (n-C16:0) in the periplasm. Phospholipase A2 (phosphatidylethanolamine, n-C16:0) (periplasm), no gene assigned.
- 1-Acyl-sn-glycero-3-phosphoethanolamine (n-C16:0) + H2O => Sn-Glycero-3-phosphoethanolamine + H+ + Hexadecanoate (n-C16:0) in the periplasm. Lysophospholipase L1 (2-acylglycerophosphoethanolamine, n-C16:0) (periplasm), encoded by WP_018702613.1.
- H2O + Phosphatidylethanolamine (dihexadec-9enoyl, n-C16:1) => 1-Acyl-sn-glycero-3-phosphoethanolamine (n-C16:1) + H+ + Hexadecenoate (n-C16:1) in the periplasm. Phospholipase A2 (phosphatidylethanolamine, n-C16:1) (periplasm), no gene assigned.
- 1-Acyl-sn-glycero-3-phosphoethanolamine (n-C16:1) + H2O => Sn-Glycero-3-phosphoethanolamine + H+ + Hexadecenoate (n-C16:1) in the periplasm. Lysophospholipase L1 (2-acylglycerophosphoethanolamine, n-C16:1) (periplasm), encoded by WP_018702613.1.
- H2O + Phosphatidylethanolamine (dioctadecanoyl, n-C18:0) => 1-Acyl-sn-glycero-3-phosphoethanolamine (n-C18:0) + H+ + Octadecanoate (n-C18:0) in the periplasm. Phospholipase A2 (phosphatidylethanolamine, n-C18:0) (periplasm), no gene assigned.
- 1-Acyl-sn-glycero-3-phosphoethanolamine (n-C18:0) + H2O => Sn-Glycero-3-phosphoethanolamine + H+ + Octadecanoate (n-C18:0) in the periplasm. Lysophospholipase L1 (2-acylglycerophosphoethanolamine, n-C18:0) (periplasm), encoded by WP_018702613.1.
- H2O + Phosphatidylethanolamine (dioctadec-11-enoyl, n-C18:1) => 1-Acyl-sn-glycero-3-phosphoethanolamine (n-C18:1) + H+ + Octadecenoate (n-C18:1) in the periplasm. Phospholipase A2 (phosphatidylethanolamine, n-C18:1) (periplasm), no gene assigned.
- 1-Acyl-sn-glycero-3-phosphoethanolamine (n-C18:1) + H2O => Sn-Glycero-3-phosphoethanolamine + H+ + Octadecenoate (n-C18:1) in the periplasm. Lysophospholipase L1 (2-acylglycerophosphoethanolamine, n-C18:1) (periplasm), encoded by WP_018702613.1.